RNA processing > ribonuclease activities > RNA-dependent RNase P complex > component RPP25/POP6 or RPP20/POP7
Cenchrus purpureus, MapMan bin assignment (PLAZA 5.0)

Identifier: 16.6.3.6
Parent bin: RNA processing > ribonuclease activities > RNA-dependent RNase P complex

Genes assigned to this bin (9):
GWHGAORA051038, GWHGAORA054606, GWHGAORA019540, GWHGAORA026341, GWHGAORA042789, GWHGAORA023018, GWHGAORA048428, GWHGAORA007379, GWHGAORA011378
